# Pyrimidine metabolism - Methylomonas methanica
KEGG pathway mmt00240
Organism: Methylomonas methanica (Prokaryotes > Bacteria > other Gammaproteobacteria > Methylomonas)
Projected from a reference pathway through KEGG orthologs, so not all of it need apply to this organism.
Class: Metabolism > Nucleotide metabolism

[Pyrimidine deoxyribonucleotide biosynthesis, UDP => dTTP (module M00938, complete in this genome)]
1. UDP => dUDP. dUDP + Thioredoxin disulfide + H2O <=> Thioredoxin + UDP (R02018, EC 1.17.4.1). Catalysed by ribonucleoside-diphosphate reductase alpha chain: Metme_2691, Metme_3119; ribonucleoside-diphosphate reductase beta chain: Metme_3120.
2. dUDP <=> dUTP. ATP + dUDP <=> ADP + dUTP (R02331, EC 2.7.4.6). Catalysed by nucleoside-diphosphate kinase: Metme_3940.
3. dUTP => dUMP. dUTP + H2O <=> dUMP + Diphosphate (R02100, EC 3.6.1.23). Catalysed by dUTP diphosphatase: Metme_3324.
4. dUMP => dTMP. dUMP + 5,10-Methylenetetrahydrofolate <=> Dihydrofolate + dTMP (R02101, EC 2.1.1.45). Catalysed by thymidylate synthase: Metme_4430. Alternatively: 5,10-Methylenetetrahydrofolate + dUMP + NADPH + H+ <=> Tetrahydrofolate + dTMP + NADP+ (R06613, EC 2.1.1.148). Catalysed by thymidylate synthase (FAD): Metme_0048.
5. dTMP => dTDP. ATP + dTMP <=> ADP + dTDP (R02094, EC 2.7.4.9). Catalysed by dTMP kinase: Metme_3487.
6. dTDP <=> dTTP. ATP + dTDP <=> ADP + dTTP (R02093, EC 2.7.4.6). Catalysed by nucleoside-diphosphate kinase: Metme_3940.

[Pyrimidine ribonucleotide biosynthesis, UMP => UDP/UTP,CDP/CTP (module M00052, complete in this genome)]
1. UMP <=> UDP. ATP + UMP <=> ADP + UDP (R00158, EC 2.7.4.22). Catalysed by uridylate kinase: Metme_1636.
2. UDP <=> UTP. ATP + UDP <=> ADP + UTP (R00156, EC 2.7.4.6). Catalysed by nucleoside-diphosphate kinase: Metme_3940.
3. UTP => CTP. ATP + UTP + Ammonia <=> ADP + Orthophosphate + CTP (R00571, EC 6.3.4.2). Catalysed by CTP synthase: Metme_3407. Alternatively: ATP + UTP + L-Glutamine + H2O <=> ADP + Orthophosphate + CTP + L-Glutamate (R00573, EC 6.3.4.2). Catalysed by CTP synthase: Metme_3407.
4. CTP <=> CDP. ATP + CDP <=> ADP + CTP (R00570, EC 2.7.4.6). Catalysed by nucleoside-diphosphate kinase: Metme_3940.

[Deoxyribonucleotide biosynthesis, ADP/GDP/CDP/UDP => dATP/dGTP/dCTP/dUTP (module M00053, complete in this genome)]
1. ADP => dADP. dADP + Thioredoxin disulfide + H2O <=> Thioredoxin + ADP (R02017, EC 1.17.4.1). Catalysed by ribonucleoside-diphosphate reductase alpha chain: Metme_2691, Metme_3119; ribonucleoside-diphosphate reductase beta chain: Metme_3120.
2. dADP => dATP. ATP + dADP <=> ADP + dATP (R01137, EC 2.7.4.6). Catalysed by nucleoside-diphosphate kinase: Metme_3940.
3. New starting compound: GDP => dGDP. dGDP + Thioredoxin disulfide + H2O <=> GDP + Thioredoxin (R02019, EC 1.17.4.1). Catalysed by ribonucleoside-diphosphate reductase alpha chain: Metme_2691, Metme_3119; ribonucleoside-diphosphate reductase beta chain: Metme_3120.
4. dGDP => dGTP. ATP + dGDP <=> ADP + dGTP (R01857, EC 2.7.4.6). Catalysed by nucleoside-diphosphate kinase: Metme_3940.
5. New starting compound: CDP => dCDP. dCDP + Thioredoxin disulfide + H2O <=> Thioredoxin + CDP (R02024, EC 1.17.4.1). Catalysed by ribonucleoside-diphosphate reductase alpha chain: Metme_2691, Metme_3119; ribonucleoside-diphosphate reductase beta chain: Metme_3120.
6. dCDP <=> dCTP. ATP + dCDP <=> ADP + dCTP (R02326, EC 2.7.4.6). Catalysed by nucleoside-diphosphate kinase: Metme_3940.
7. New starting compound: UDP => dUDP. Reaction R02018 (Metme_2691, Metme_3119, Metme_3120), as in step 1 of module M00938.
8. dUDP <=> dUTP. Reaction R02331 (Metme_3940), as in step 2 of module M00938.

[De novo pyrimidine biosynthesis, glutamine (+ PRPP) => UMP (module M00051, partly present)]
1. L-Glutamine => Carbamoyl phosphate. 2 ATP + L-Glutamine + HCO3- + H2O <=> 2 ADP + Orthophosphate + L-Glutamate + Carbamoyl phosphate (R00575, EC 6.3.5.5). Catalysed by carbamoyl-phosphate synthase large subunit: Metme_3296; carbamoyl-phosphate synthase small subunit: Metme_3297.
2. Carbamoyl phosphate => N-Carbamoyl-L-aspartate. Carbamoyl phosphate + L-Aspartate <=> Orthophosphate + N-Carbamoyl-L-aspartate (R01397, EC 2.1.3.2). Catalysed by aspartate carbamoyltransferase catalytic subunit: Metme_0117, Metme_3218.
3. N-Carbamoyl-L-aspartate <=> (S)-Dihydroorotate. (S)-Dihydroorotate + H2O <=> N-Carbamoyl-L-aspartate (R01993, EC 3.5.2.3). Catalysed by dihydroorotase: Metme_0116, Metme_3705.
4. (S)-Dihydroorotate <=> Orotate. (S)-Dihydroorotate + Fumarate <=> Orotate + Succinate (R01867, EC 1.3.98.1). Catalysed by dihydroorotate dehydrogenase (fumarate): Metme_2775. Alternatively: (S)-Dihydroorotate + Quinone <=> Orotate + Hydroquinone (R01868, EC 1.3.5.2). Catalysed by dihydroorotate dehydrogenase: Metme_0737.
5. Orotate + 5-Phospho-alpha-D-ribose 1-diphosphate <=> Orotidine 5'-phosphate. Orotidine 5'-phosphate + Diphosphate <=> Orotate + 5-Phospho-alpha-D-ribose 1-diphosphate (R01870, EC 2.4.2.10). Catalysed by orotate phosphoribosyltransferase: Metme_4441.
6. Orotidine 5'-phosphate => UMP. Orotidine 5'-phosphate <=> UMP + CO2 (R00965, EC 4.1.1.23). Catalysed by orotidine-5'-phosphate decarboxylase: Metme_0420.

[Further reactions]
3-Ureidopropionate => beta-Alanine. 3-Ureidopropionate + H2O <=> beta-Alanine + CO2 + Ammonia (R00905, EC 3.5.1.6). Catalysed by beta-ureidopropionase / N-carbamoyl-L-amino-acid hydrolase: Metme_3214.
(R)-3-Ureidoisobutyrate => (R)-3-Amino-2-methylpropanoate. (R)-3-Ureidoisobutyrate + H2O <=> (R)-3-Amino-2-methylpropanoate + CO2 + Ammonia (R04666, EC 3.5.1.6). Catalysed by beta-ureidopropionase / N-carbamoyl-L-amino-acid hydrolase: Metme_3214.
Uracil => UMP. UMP + Diphosphate <=> Uracil + 5-Phospho-alpha-D-ribose 1-diphosphate (R00966, EC 2.4.2.9). Catalysed by pyrimidine operon attenuation protein / uracil phosphoribosyltransferase: Metme_0118.
UMP => Uridine. UMP + H2O <=> Uridine + Orthophosphate (R00963, EC 3.1.3.5). Catalysed by 5'-nucleotidase: Metme_1647, Metme_4298; 5'/3'-nucleotidase: Metme_4028.
Uridine <=> Uracil. Uridine + Orthophosphate <=> Uracil + alpha-D-Ribose 1-phosphate (R01876, EC 2.4.2.2). Catalysed by purine/pyrimidine-nucleoside phosphorylase: Metme_2595.
dUMP => dUDP. ATP + dUMP <=> ADP + dUDP (R02098, EC 2.7.4.9). Catalysed by dTMP kinase: Metme_3487.
dUMP => Deoxyuridine. dUMP + H2O <=> Deoxyuridine + Orthophosphate (R02102, EC 3.1.3.5, 3.1.3.89). Catalysed by 5'-nucleotidase: Metme_1647, Metme_4298; 5'/3'-nucleotidase: Metme_4028; 5'-deoxynucleotidase: Metme_1803.
dTMP => Thymidine. dTMP + H2O <=> Thymidine + Orthophosphate (R01569, EC 3.1.3.5, 3.1.3.89). Catalysed by 5'-nucleotidase: Metme_1647, Metme_4298; 5'/3'-nucleotidase: Metme_4028; 5'-deoxynucleotidase: Metme_1803.
Thymidine <=> Thymine + 2-Deoxy-D-ribose 1-phosphate. Thymidine + Orthophosphate <=> Thymine + 2-Deoxy-D-ribose 1-phosphate (R01570, EC 2.4.2.2). Catalysed by purine/pyrimidine-nucleoside phosphorylase: Metme_2595.
dTTP => dTMP. dTTP + H2O <=> dTMP + Diphosphate (R11323, EC 3.6.1.9, 3.6.1.-). Catalysed by nucleoside triphosphate diphosphatase: Metme_1840; nucleoside triphosphate pyrophosphatase: Metme_0529.
UTP => UMP. UTP + H2O <=> UMP + Diphosphate (R00662, EC 3.6.1.9, 3.6.1.-). Catalysed by nucleoside triphosphate diphosphatase: Metme_1840; nucleoside triphosphate pyrophosphatase: Metme_0529; UTP pyrophosphatase: Metme_3170.
CTP => CMP. CTP + H2O <=> CMP + Diphosphate (R00515, EC 3.6.1.9, 3.6.1.-). Catalysed by nucleoside triphosphate diphosphatase: Metme_1840; nucleoside triphosphate pyrophosphatase: Metme_0529.
Cytosine => Uracil. Cytosine + H2O <=> Uracil + Ammonia (R00974, EC 3.5.4.1). Catalysed by cytosine/creatinine deaminase: Metme_4594.
Cytosine <=> Cytidine. Cytidine + Orthophosphate <=> Cytosine + alpha-D-Ribose 1-phosphate (R02296, EC 2.4.2.2). Catalysed by purine/pyrimidine-nucleoside phosphorylase: Metme_2595.
CMP => Cytidine. CMP + H2O <=> Cytidine + Orthophosphate (R00511, EC 3.1.3.5). Catalysed by 5'-nucleotidase: Metme_1647, Metme_4298; 5'/3'-nucleotidase: Metme_4028.
CMP <=> CDP. ATP + CMP <=> ADP + CDP (R00512, EC 2.7.4.25). Catalysed by CMP/dCMP kinase: Metme_1882.
dCMP => Deoxycytidine. dCMP + H2O <=> Deoxycytidine + Orthophosphate (R01664, EC 3.1.3.5, 3.1.3.89). Catalysed by 5'-nucleotidase: Metme_1647, Metme_4298; 5'/3'-nucleotidase: Metme_4028; 5'-deoxynucleotidase: Metme_1803.
dCMP <=> dCDP. ATP + dCMP <=> ADP + dCDP (R01665, EC 2.7.4.25). Catalysed by CMP/dCMP kinase: Metme_1882.
2'-Deoxy-5-hydroxymethylcytidine-5'-diphosphate => 2'-Deoxy-5-hydroxymethylcytidine-5'-triphosphate. 2'-Deoxy-5-hydroxymethylcytidine-5'-diphosphate + ATP <=> 2'-Deoxy-5-hydroxymethylcytidine-5'-triphosphate + ADP (R00139, EC 2.7.4.6). Catalysed by nucleoside-diphosphate kinase: Metme_3940.
Deoxycytidine => Deoxyuridine. Deoxycytidine + H2O <=> Deoxyuridine + Ammonia (R02485, EC 3.5.4.5). Catalysed by cytidine deaminase: Metme_0072.
dCTP => dUTP. dCTP + H2O <=> dUTP + Ammonia (R02325, EC 3.5.4.13). Catalysed by dCTP deaminase: Metme_0047, Metme_4377.
Cytidine => Uridine. Cytidine + H2O <=> Uridine + Ammonia (R01878, EC 3.5.4.5). Catalysed by cytidine deaminase: Metme_0072.
5-Methylcytosine => Thymine. 5-Methylcytosine + H2O <=> Thymine + Ammonia (R01411, EC 3.5.4.1). Catalysed by cytosine/creatinine deaminase: Metme_4594.
3'-UMP => Uridine. 3'-UMP + H2O <=> Uridine + Orthophosphate (R01877, EC 3.1.3.6). Catalysed by 5'/3'-nucleotidase: Metme_4028.
3'-CMP => Cytidine. 3'-CMP + H2O <=> Cytidine + Orthophosphate (R02370, EC 3.1.3.6). Catalysed by 5'/3'-nucleotidase: Metme_4028.

[Modules complete in this genome]
Pyrimidine ribonucleotide biosynthesis, UMP => UDP/UTP,CDP/CTP (M00052)
Deoxyribonucleotide biosynthesis, ADP/GDP/CDP/UDP => dATP/dGTP/dCTP/dUTP (M00053)
Pyrimidine deoxyribonucleotide biosynthesis, UDP => dTTP (M00938)
